One subsystem of EMBL GEMs Nocardioides terrae CGMCC 1 7056, a genome-scale metabolic model of Nocardioides terrae CGMCC 1 7056: 47 reactions and 1 gene.
The model file names no subsystems; reactions are grouped by the subsystem or pathway that their identifiers have in BiGG, VMH, KEGG or MetaCyc, so a group may be only a fragment of its pathway.

reaction | equation | compartment | EC | gene rule | PMID
Adenine transport via diffusion (extracellular to periplasm) | Adenine [extracellular space] <=> Adenine [periplasm] | several | - | - | -
AMP transport via diffusion (extracellular to periplasm) | AMP [extracellular space] <=> AMP [periplasm] | several | - | - | -
GlcNAc-anhMurNAc transport via diffusion (extracellular to periplasm) | N-Acetyl-D-glucosamine(anhydrous)N-Acetylmuramic acid [extracellular space] <=> N-Acetyl-D-glucosamine(anhydrous)N-Acetylmuramic acid [periplasm] | several | - | - | -
L-arginine transport via diffusion (extracellular to periplasm) | L-Arginine [extracellular space] <=> L-Arginine [periplasm] | several | - | - | -
Calcium (Ca+2) transport via diffusion (extracellular to periplasm) | Calcium [extracellular space] <=> Calcium [periplasm] | several | 3.6.3.8 | - | -
L-Cysteinylglycine transport via diffusion (extracellular to periplasm) | Cys-Gly [extracellular space] <=> Cys-Gly [periplasm] | several | - | - | -
CMP transport via diffusion (extracellular to periplasm) | CMP [extracellular space] <=> CMP [periplasm] | several | - | - | -
Copper (Cu+1) transport via diffusion (extracellular to periplasm) | Cu+ [extracellular space] <=> Cu+ [periplasm] | several | - | - | -
D-Alanine transport via diffusion (extracellular to periplasm) | D-Alanine [extracellular space] <=> D-Alanine [periplasm] | several | - | - | -
DAMP transport via diffusion (extracellular to periplasm) | DAMP [extracellular space] <=> DAMP [periplasm] | several | - | - | -
D-arabinose transport via diffusion (extracellular to periplasm) | D Arabinose [extracellular space] <=> D Arabinose [periplasm] | several | - | WP_091122464.1 | -
Decanoate transport via diffusion (extracellular to periplasm) | Decanoate (n-C10:0) [extracellular space] <=> Decanoate (n-C10:0) [periplasm] | several | - | - | -
DCMP transport via diffusion (extracellular to periplasm) | DCMP [extracellular space] <=> DCMP [periplasm] | several | - | - | -
DGMP transport via diffusion (extracellular to periplasm) | DGMP [extracellular space] <=> DGMP [periplasm] | several | - | - | -
Deoxyguanosine transport via diffusion (extracellular to periplasm) | Deoxyguanosine [extracellular space] <=> Deoxyguanosine [periplasm] | several | - | - | -
Formate transport via diffusion (extracellular to periplasm) | Formate [extracellular space] <=> Formate [periplasm] | several | - | - | -
Beta D-galactose transport via diffusion (extracellular to periplasm) | Beta D-Galactose [extracellular space] <=> Beta D-Galactose [periplasm] | several | - | - | -
L-galactonate transport via diffusion (extracellular to periplasm) | L-Galactonate [extracellular space] <=> L-Galactonate [periplasm] | several | - | - | -
Galactitol transport via diffusion (extracellular to periplasm) | Galactitol [extracellular space] <=> Galactitol [periplasm] | several | - | - | -
GMP transport via diffusion (extracellular to periplasm) | GMP [extracellular space] <=> GMP [periplasm] | several | - | - | -
H2O transport via diffusion (extracellular to periplasm) | H2O [extracellular space] <=> H2O [periplasm] | several | - | none (spontaneous) | -
L-histidine transport via diffusion (extracellular to periplasm) | L-Histidine [extracellular space] <=> L-Histidine [periplasm] | several | - | - | -
L-isoleucine transport via diffusion (extracellular to periplasm) | L-Isoleucine [extracellular space] <=> L-Isoleucine [periplasm] | several | - | - | -
IMP transport via diffusion (extracellular to periplasm) | IMP [extracellular space] <=> IMP [periplasm] | several | - | - | -
Inositol transport via diffusion (extracellular to periplasm) | Myo-Inositol [extracellular space] <=> Myo-Inositol [periplasm] | several | - | - | -
L-leucine transport via diffusion (extracellular to periplasm) | L-Leucine [extracellular space] <=> L-Leucine [periplasm] | several | - | - | -
L-lysine transport via diffusion (extracellular to periplasm) | L-Lysine [extracellular space] <=> L-Lysine [periplasm] | several | - | - | -
Ammonia transport via diffusion (extracellular to periplasm) | Ammonium [extracellular space] <=> Ammonium [periplasm] | several | - | none (spontaneous) | -
Nickel transport via diffusion (extracellular to periplasm) | Nickel [extracellular space] <=> Nickel [periplasm] | several | - | - | -
Nitrate transport via diffusion (extracellular to periplasm) | Nitrate [extracellular space] <=> Nitrate [periplasm] | several | - | - | -
Octanoate transport via diffusion (extracellular to periplasm) | Octanoate (n-C8:0) [extracellular space] <=> Octanoate (n-C8:0) [periplasm] | several | - | - | -
Phenethylacetaldehyde transport via diffusion (extracellular to periplasm) | Phenylacetaldehyde [extracellular space] <=> Phenylacetaldehyde [periplasm] | several | - | - | -
L-phenylalanine transport via diffusion (extracellular to periplasm) | L-Phenylalanine [extracellular space] <=> L-Phenylalanine [periplasm] | several | - | - | -
Phosphonate transport via diffusion (extracellular to periplasm) | Phosphonate [extracellular space] <=> Phosphonate [periplasm] | several | - | - | -
L-Prolinylglycine transport via diffusion (extracellular to periplasm) | L-Prolinylglycine [extracellular space] <=> L-Prolinylglycine [periplasm] | several | - | - | -
Putrescine transport via diffusion (extracellular to periplasm) | Putrescine [extracellular space] <=> Putrescine [periplasm] | several | - | - | -
Raffinose transport transport via diffusion extracellular to periplasm | Raffinose [extracellular space] <=> Raffinose [periplasm] | several | - | WP_091122464.1 | -
Ribose transport via diffusion (extracellular to periplasm) | D-Ribose [extracellular space] <=> D-Ribose [periplasm] | several | - | - | -
D-tartrate transport via diffusion (extracellular to periplasm) | D-tartrate [extracellular space] <=> D-tartrate [periplasm] | several | - | - | -
L-threonine transport via diffusion (extracellular to periplasm) | L-Threonine [extracellular space] <=> L-Threonine [periplasm] | several | - | - | -
L-tryptophan transport via diffusion (extracellular to periplasm) | L-Tryptophan [extracellular space] <=> L-Tryptophan [periplasm] | several | - | - | -
L-tyrosine transport via diffusion (extracellular to periplasm) | L-Tyrosine [extracellular space] <=> L-Tyrosine [periplasm] | several | - | - | -
UMP transport via diffusion (extracellular to periplasm) | UMP [extracellular space] <=> UMP [periplasm] | several | - | - | -
Uracil transport via diffusion (extracellular to periplasm) | Uracil [extracellular space] <=> Uracil [periplasm] | several | - | - | -
L-valine transport via diffusion (extracellular to periplasm) | L-Valine [extracellular space] <=> L-Valine [periplasm] | several | - | - | -
XMP transport via diffusion (extracellular to periplasm) | Xanthosine 5'-phosphate [extracellular space] <=> Xanthosine 5'-phosphate [periplasm] | several | - | - | -
Xanthosine transport via diffusion (extracellular to periplasm) | Xanthosine [extracellular space] <=> Xanthosine [periplasm] | several | - | - | -

Subsystem: Transport, Outer Membrane Porin